A KEGG organism pathway
Organism: Coccidioides immitis (Eukaryotes > Fungi > Ascomycetes > Eurotiomycetes)
The steps and any description are KEGG's general ones. This genome's genes are matched to them by orthology.

Interactions and regulation (reference wiring, genes placed by orthology)
D-Glucose is linked to CIMG_05912 [GNAI]/CIMG_06818 [GNAI] (relation type not given).
CIMG_05912 [GNAI]/CIMG_06818 [GNAI] activates CIMG_01098 [adenylate cyclase].
CIMG_00649 [KRAS]/CIMG_00928 [KRAS]/CIMG_02066 [KRAS] activates CIMG_01098 [adenylate cyclase].
CIMG_00586 [HRAD1] binds CIMG_02295 [HRAD17].
The complex of CIMG_05635 [MAD2] + CIMG_03404 [MAD1] inhibits the complex of CIMG01044 group (CIMG01044, CIMG_00516 [APC1], CIMG_00833 [APC3], CIMG_03115 [APC4], CIMG_00414 [APC5], CIMG_06467 [APC6], CIMG_06452 [APC8], CIMG_03107 [APC10]) + CIMG_03257 [CDC20].
CIMG05383/CIMG_06775 [PKA] activates CIMG_00904 [EFG1] by phosphorylation.
CIMG_00940 [SWE1] inhibits CIMG_01161 [CDC28] by phosphorylation.
CIMG_04712 [ESP1] inhibits the complex of CIMG_05277 [SMC3] + CIMG_07602 [SMC1] + CIMG_00329 [STAG1_2] and CIMG_09628 [CDC14].
CIMG_09628 [CDC14] indirectly activates CIMG_01161 [CDC28].
CIMG_04712 [ESP1] inhibits the complex of CIMG_05277 [SMC3] + CIMG_07602 [SMC1] + CIMG_00329 [STAG1_2].
CIMG05383/CIMG_06775 [PKA] inhibits CIMG_02369 [RIM15] by phosphorylation.
CIMG_01161 [CDC28] activates CIMG_07523 [CDC6] by phosphorylation.
CIMG_07523 [CDC6] binds CIMG06283 group (CIMG06283, CIMG_08981 [ORC1], CIMG_06189 [ORC2], CIMG_02248 [ORC3], CIMG_07975 [ORC4], CIMG_09703 [ORC6]).
CIMG06283 group binds CIMG01018 group (CIMG01018, CIMG05015, CIMG_06459 [MCM5], CIMG_07549 [MCM7], CIMG_00047 [MCM2], CIMG_00713 [MCM6]).
CIMG_05093 [IME2] activates CIMG_07821 [NDT80] by phosphorylation.
CIMG_03320 [CDC45] binds CIMG01018 group.
The complex of CIMG_02088 [CDC7] + CIMG_01194 [DBF4] activates CIMG01018 group by phosphorylation.

Genes
CIMG_04365: phosphatidylinositol 3-kinase tor2 [K07203; EC 2.7.11.1]
CIMG_01161: CMGC/CDK/CDC2 protein kinase [K04563; EC 2.7.11.22]
CIMG_08310: sugar porter (SP) family MFS transporter [K08139]
CIMG_05623: CAMK/CAMKL/AMPK protein kinase [K12761; EC 2.7.11.1]
CIMG_05912: guanine nucleotide-binding protein alpha-3 subunit [K04630]
CIMG_06818: guanine nucleotide-binding protein subunit alpha [K04630]
CIMG_00649: Ras-like protein [K07827]
CIMG_00928: small GTP-binding protein [K07827]
CIMG_02066: small GTP-binding protein [K07827]
CIMG_01098: adenylate cyclase [K01768; EC 4.6.1.1]
CIMG05383 (CIMG_13464): AGC/PKA protein kinase [K04345; EC 2.7.11.11]
CIMG_06775: AGC/PKA protein kinase [K04345; EC 2.7.11.11]
CIMG_00904: cell pattern formation-associated protein [K12763]
CIMG_05093: CMGC/RCK/MAK protein kinase [K12765; EC 2.7.11.1]
CIMG_07523: cell division control protein Cdc6 [K02213]
CIMG_08981: origin recognition complex subunit Orc1 [K02603]
CIMG_06189: origin recognition complex subunit 2 [K02604]
CIMG_02248: origin recognition complex subunit 3 [K02605]
CIMG_07975: origin recognition complex subunit Orc4 [K02606]
CIMG06283 (CIMG_13039): origin recognition complex subunit 5 [K02607]
CIMG_09703: origin recognition complex subunit 6 [K02608]
CIMG_00047: DNA replication licensing factor MCM2 [K02540; EC 5.6.2.3]
CIMG05015 (CIMG_05014): DNA replication licensing factor mcm3 [K02541; EC 5.6.2.3]
CIMG01018 (CIMG_12809): cell division control protein 54 [K02212; EC 5.6.2.3]
CIMG_06459: DNA replication licensing factor mcm5 [K02209; EC 5.6.2.3]
CIMG_00713: DNA replication licensing factor Mcm6 [K02542; EC 5.6.2.3]
CIMG_07549: DNA replication licensing factor CDC47 [K02210; EC 5.6.2.3]
CIMG_03320: DNA replication initiation factor Cdc45 [K06628]
CIMG_02088: CDC7 protein kinase [K02214; EC 2.7.11.1]
CIMG_01194: G1/S regulator [K02309]
CIMG_02369: AGC protein kinase [K12767; EC 2.7.11.36]
CIMG_06645: meiotic recombination protein spo11 [K10878]
CIMG_07759: meiotic recombinase Dmc1 [K10872]
CIMG_07821: hypothetical protein [K12769]
CIMG_09628: protein-tyrosine phosphatase [K06639; EC 3.1.3.16, 3.1.3.48]
CIMG_08050: serine/threonine-protein phosphatase PP-Z1 [K06269; EC 3.1.3.16]
CIMG_04906: serine/threonine-protein phosphatase PP1 [K06269; EC 3.1.3.16]
CIMG_00940: WEE protein kinase [K03114; EC 2.7.11.1]
CIMG_00586: DNA repair protein Rad1 [K02830; EC 3.1.11.2]
CIMG_02295: cell cycle checkpoint protein rad17 [K06662]
CIMG_01668: CAMK/CAMKL/CHK1 protein kinase [K02216; EC 2.7.11.1]
CIMG_04712: separase [K02365; EC 3.4.22.49]
CIMG_07602: cohesin complex subunit [K06636]
CIMG_05277: chromosome segregation protein sudA [K06669]
CIMG_00329: nuclear cohesin complex subunit [K06671]
CIMG_05635: HORMA domain-containing protein [K02537]
CIMG_03404: spindle assembly checkpoint component mad1 [K06679]
CIMG_00516: 20S cyclosome subunit [K03348]
CIMG01044 (CIMG_10672): anaphase-promoting complex subunit ApcB [K03349]
CIMG_00833: bimA protein [K03350]
CIMG_03115: anaphase-promoting complex component Cut20/Apc4 [K03351]
CIMG_00414: anaphase-promoting complex subunit Apc5 [K03352]
CIMG_06467: cell division cycle protein [K03353]
CIMG_06452: cell division cycle protein [K03355]
CIMG_03107: anaphase-promoting complex subunit 10 [K03357]
CIMG_03257: cell division cycle protein Cdc20 [K03363]
CIMG_01147: BUB protein kinase [K02178; EC 2.7.11.1]
CIMG_06464: protein phosphatase regulatory subunit [K11584]
CIMG_09663: serine/threonine-protein phosphatase PP2A catalytic subunit [K04382; EC 3.1.3.16]
CIMG_03905: protein phosphatase PP2A regulatory subunit A [K03456]

The pathway described above: Meiosis - yeast - Coccidioides immitis
KEGG pathway cim04113
Class: Cellular Processes > Cell growth and death

During meiosis, a single round of DNA replication is followed by two rounds of chromosome segregation, called meiosis I and meiosis II. At meiosis I, one pair of sister chromatids recombines with, then segregates from, its homologous pair, while the sister chromatids segregate from each other at meoisis II. In yeast, the switch to enter growth phase or meiosis phase is controlled by nutritional signals. At the onset of meiosis, nutritional signaling pathways converge on transcriptional regulation of Ime1. Ime1 is a transcriptional activator to promote expression of early meiosis-specific genes required for pre-meiotic DNA replication and meiotic recombination. Two of the early meiosis-specific genes, a transcriptional activator, Ndt80, and a CDK2 homolog, Ime2, are required for the transcription of middle meiosis-specific genes, which includes B-type cyclin genes and genes involved in spore wall formation. Polo-like kinase Cdc5, whose expression is activated by Ndt80, is required for the critical step in meiotic progression. Cdc5 regulates sister-kinetochore co-orientation by promoting the localization of Mam1 and Lrs4, components of the co-orientation complex, to kinetochores. Cdc5 also phosphorylates the meiotic cohesin subunit Rec8, which is essential for its cleavage and removal by separase. Moreover, Cdc5 promotes the release of protein phosphatase Cdc14 from the nuclezus, which is required for anaphase I spindle disassembly and exit from meiosis I. The centromeric protein Sgo1 is a key regulator of meiotic chromosome segregation. Sgo1 with PP2A may protect pericentromeric but not arm cohesion of sister chromatids during meiosis I. Sgo1 then disappears at meiosis II to allow sister chromatids to separate.
